# Folate transport and metabolism - Liberibacter crescens
KEGG pathway lcc04981
Organism: Liberibacter crescens (Prokaryotes > Bacteria > Alphaproteobacteria > Liberibacter)
Projected from a reference pathway through KEGG orthologs, so not all of it need apply to this organism.
Class: Organismal Systems > Digestive system

[Genes]
  B488_12220: 5-formyltetrahydrofolate cyclo-ligase [K01934; EC 6.3.3.2]
  B488_06350: Dihydrofolate reductase [K00287; EC 1.5.1.3]
  B488_10890: Serine hydroxymethyltransferase [K00600; EC 2.1.2.1]
  B488_06340: Thymidylate synthase [K00560; EC 2.1.1.45]
